Gluconeogenesis in Aquabacterium soli

Class: Carbohydrate biosynthesis. Proteins placed by automatic annotation (unreviewed entries).

Member: phosphoenolpyruvate carboxykinase (GTP) (EC 4.1.1.32). Genes: pckG (EIP75_01075, A0A3R8T843)
  oxaloacetate + GTP = phosphoenolpyruvate + GDP + CO2 [RHEA:10388]
Member: pyruvate, water dikinase (EC 2.7.9.2). Genes: EIP75_15165 (A0A3R8TAY9)
  pyruvate + ATP + H2O = phosphoenolpyruvate + AMP + phosphate + 2 H(+) [RHEA:11364]
Member: glucose-6-phosphate isomerase (EC 5.3.1.9). Genes: pgi (EIP75_18060, A0A3R8U1U1)
  alpha-D-glucose 6-phosphate = beta-D-fructose 6-phosphate [RHEA:11816]
Member: triose-phosphate isomerase (EC 5.3.1.1). Genes: tpiA (EIP75_03250, A0A426VGN8)
  D-glyceraldehyde 3-phosphate = dihydroxyacetone phosphate [RHEA:18585]
